Organism: Homo sapiens

Components:
- POTEB (POTE ankyrin domain family member B, UniProt A0A0A6YYL3)
- POTEB3 (POTE ankyrin domain family member B3, UniProt A0JP26)
- POTEC (POTE ankyrin domain family member C, UniProt B2RU33)
- POTED (POTE ankyrin domain family member D, UniProt Q86YR6)

hu.MAP: huMAP3_06883.1
Evidence: machine learning method evidence used in automatic assertion (ECO:0008004)

Complex: Predicted complex POTEB-POTEB3-POTEC-POTED
Complex Portal accession: CPX-24986